Lipoprotein biosynthesis (diacylglyceryl transfer) in Pelagibacterium lacus

Class: Protein modification. Proteins placed by automatic annotation (unreviewed entries).

Member: phosphatidylglycerol--prolipoprotein diacylglyceryl transferase (EC 2.5.1.145). Genes: lgt (DVH29_09925, A0A369W3Y5)
  L-cysteinyl-[prolipoprotein] + a 1,2-diacyl-sn-glycero-3-phospho-(1'-sn-glycerol) = an S-1,2-diacyl-sn-glyceryl-L-cysteinyl-[prolipoprotein] + sn-glycerol 1-phosphate + H(+) [RHEA:56712]
